Ribosome 30S subunit in Shewanella oneidensis MR-1

Genome GCF_000146165.2 (Gammaproteobacteria); 21 of 21 orthologous groups present.

- RpsA, Ribosomal protein S1 (COG0539): SO_RS11015 (WP_011072381.1, 555 aa)
- RpsB, Ribosomal protein S2 (COG0052): SO_RS07520 (WP_011071784.1, 242 aa)
- RpsC, Ribosomal protein S3 (COG0092): SO_RS01130 (WP_011070621.1, 230 aa)
- RpsD, Ribosomal protein S4 or related protein (COG0522): SO_RS01220 (WP_011070631.1, 206 aa)
- RpsE, Ribosomal protein S5 (COG0098): SO_RS01185 (WP_007644438.1, 167 aa)
- RpsF, Ribosomal protein S6 (COG0360): SO_RS18295 (WP_011073674.1, 131 aa)
- RpsG, Ribosomal protein S7 (COG0049): SO_RS01080 (WP_011070613.1, 156 aa)
- RpsH, Ribosomal protein S8 (COG0096): SO_RS01170 (WP_007644434.1, 130 aa)
- RpsI, Ribosomal protein S9 (COG0103): SO_RS18335 (WP_006083052.1, 130 aa)
- RpsJ, Ribosomal protein S10 (COG0051): SO_RS01095 (WP_011070616.1, 103 aa)
- RpsK, Ribosomal protein S11 (COG0100): SO_RS01215 (WP_006083577.1, 130 aa)
- RpsL, Ribosomal protein S12 (COG0048): SO_RS01075 (WP_011070612.1, 124 aa)
- RpsM, Ribosomal protein S13 (COG0099): SO_RS01210 (WP_011070630.1, 118 aa)
- RpsN, Ribosomal protein S14 (COG0199): SO_RS01165 (WP_011070625.1, 101 aa)
- RpsO, Ribosomal protein S15P/S13E (COG0184): SO_RS05625 (WP_011071437.1, 89 aa)
- RpsP, Ribosomal protein S16 (COG0228): SO_RS06300 (WP_011071566.1, 82 aa)
- RpsQ, Ribosomal protein S17 (COG0186): SO_RS01145 (WP_011070622.1, 82 aa)
- RpsR, Ribosomal protein S18 (COG0238): SO_RS18285 (WP_006083042.1, 75 aa)
- RpsS, Ribosomal protein S19 (COG0185): SO_RS01120 (WP_006083596.1, 92 aa)
- RpsT, Ribosomal protein S20 (COG0268): SO_RS16525 (WP_011073368.1, 88 aa)
- RpsU, Ribosomal protein S21 (COG0828): SO_RS05975 (WP_006080725.1, 71 aa)
